Organism: Candidatus Cytomitobacter primus, genome GCF_951805245.1 (Alphaproteobacteria); 1 of 18 orthologous groups of one pathway present.

- GpsA, Glycerol-3-phosphate dehydrogenase (COG0240; EC 1.1.1.94): QQM06_RS00865 (WP_148971876.1, 276 aa)
  (1) sn-glycerol 3-phosphate + NAD(+) = dihydroxyacetone phosphate + NADH + H(+). (2) sn-glycerol 3-phosphate + NADP(+) = dihydroxyacetone phosphate + NADPH + H(+)
Not found in this genome: GlpA (COG0578), DAK1 (COG2376), GldA (COG0371), PksG (COG3425), HMG1 (COG1257), ERG12 (COG1577), ERG8 (COG3890), MVD1 (COG3407), Idi (COG1443), LldD (COG1304), Dxr (COG0743), IspA (COG0142), IspD (COG1211), IspE (COG1947), IspF (COG0245), IspG (COG0821), IspH (COG0761)

Pathway or system: Isoprenoid biosynthesis.
